Spermidine biosynthesis in Streptomyces populi

Class: Amine and polyamine biosynthesis. Proteins placed by automatic annotation (unreviewed entries).

Sub-pathway: spermidine from putrescine
Step 1 of 1: spermidine synthase (EC 2.5.1.16). Genes: speE (CW362_15585, A0A2I0SQ19)
  S-adenosyl 3-(methylsulfanyl)propylamine + putrescine = S-methyl-5'-thioadenosine + spermidine + H(+) [RHEA:12721]
